FAD biosynthesis in Amycolatopsis saalfeldensis

Class: Cofactor biosynthesis. Proteins placed by automatic annotation (unreviewed entries).

Sub-pathway: FAD from FMN
Step 1 of 1: FAD synthase (EC 2.7.7.2); riboflavin kinase (EC 2.7.1.26). Genes: SAMN04489732_104163 (A0A1H8VMP1)
  FMN + ATP + H(+) = FAD + diphosphate [RHEA:17237]
  riboflavin + ATP = FMN + ADP + H(+) [RHEA:14357]
